Molybdopterin biosynthesis in Chitinimonas arctica R3-44

Genome GCF_007431345.1 (Betaproteobacteria); 10 of 12 orthologous groups present.

- ModA, ABC-type molybdate transport system, periplasmic component (COG0725): FNU76_RS14345 (WP_144278834.1, 248 aa)
- ModB, ABC-type molybdate transport system, permease component (COG4149): FNU76_RS14340 (WP_144278833.1, 230 aa)
- MoaA, GTP 3',8-cyclase MoaA (COG2896; EC 4.1.99.22): FNU76_RS06175 (WP_144280594.1, 336 aa)
  GTP + AH2 + S-adenosyl-L-methionine = (8S)-3',8-cyclo-7,8-dihydroguanosine 5'-triphosphate + 5'-deoxyadenosine + L-methionine + A + H(+)
- MoaC, Molybdenum cofactor biosynthesis enzyme MoaC (COG0315; EC 4.6.1.17): FNU76_RS05935 (WP_143856853.1, 160 aa)
  (8S)-3',8-cyclo-7,8-dihydroguanosine 5'-triphosphate = cyclic pyranopterin phosphate + diphosphate
- MoaE, Molybdopterin synthase catalytic subunit MoaE (COG0314; EC 2.8.1.12): FNU76_RS05925 (WP_143856851.1, 170 aa)
  2 [molybdopterin-synthase sulfur-carrier protein]-C-terminal-Gly-aminoethanethioate + cyclic pyranopterin phosphate + H2O = molybdopterin + 2 [molybdopterin-synthase sulfur-carrier protein]-C-terminal Gly-Gly + 2 H(+)
- MoaD, Molybdopterin synthase sulfur carrier subunit MoaD (COG1977; EC 2.8.1.12): FNU76_RS05920 (WP_143856850.1, 85 aa)
  2 [molybdopterin-synthase sulfur-carrier protein]-C-terminal-Gly-aminoethanethioate + cyclic pyranopterin phosphate + H2O = molybdopterin + 2 [molybdopterin-synthase sulfur-carrier protein]-C-terminal Gly-Gly + 2 H(+)
- MobA, Molybdopterin-guanine dinucleotide biosynthesis protein A (COG0746; EC 2.7.7.77): FNU76_RS05930 (WP_179958368.1, 203 aa)
  Mo-molybdopterin + GTP + H(+) = Mo-molybdopterin guanine dinucleotide + diphosphate
- ThiF, Molybdopterin biosynthesis adenylyltransferase (COG0476; EC 2.7.7.80): FNU76_RS22390 (WP_144280261.1, 257 aa)
  [molybdopterin-synthase sulfur-carrier protein]-C-terminal Gly-Gly + ATP + H(+) = [molybdopterin-synthase sulfur-carrier protein]-C-terminal Gly-Gly-AMP + diphosphate
- MoeA, Molybdopterin Mo-transferase (COG0303; EC 2.10.1.1): FNU76_RS05915 (WP_223879242.1, 404 aa)
  adenylyl-molybdopterin + molybdate = Mo-molybdopterin + AMP + H(+)
- MoaB, Molybdopterin adenylyltransferase MoaB/MogA (COG0521; EC 2.7.7.75): FNU76_RS23680 (WP_144280487.1, 189 aa)
  molybdopterin + ATP + H(+) = adenylyl-molybdopterin + diphosphate
Not found in this genome: ModC (COG4148), MobB (COG1763)
